Ubiquinone biosynthesis in Vreelandella sulfidaeris

Class: Cofactor biosynthesis. Proteins placed by automatic annotation (unreviewed entries).

Member: chorismate lyase (EC 4.1.3.40). Genes: ubiC (DQ400_12905, A0A365TLX2)
  chorismate = 4-hydroxybenzoate + pyruvate [RHEA:16505]
Member: 4-hydroxybenzoate polyprenyltransferase (EC 2.5.1.39). Genes: ubiA (DQ400_12900, A0A365TLN7)
  all-trans-octaprenyl diphosphate + 4-hydroxybenzoate = 4-hydroxy-3-(all-trans-octaprenyl)benzoate + diphosphate [RHEA:27782]
Member: 2-methoxy-6-polyprenyl-1,4-benzoquinol methylase (EC 2.1.1.201); demethylmenaquinone methyltransferase (EC 2.1.1.163). Genes: ubiE (DQ400_06520, A0A365TST8)
  a 2-methoxy-6-(all-trans-polyprenyl)benzene-1,4-diol + S-adenosyl-L-methionine = a 5-methoxy-2-methyl-3-(all-trans-polyprenyl)benzene-1,4-diol + S-adenosyl-L-homocysteine + H(+) [RHEA:28286]
  a 2-demethylmenaquinol + S-adenosyl-L-methionine = a menaquinol + S-adenosyl-L-homocysteine + H(+) [RHEA:42640]
Member: 4-hydroxy-3-polyprenylbenzoate decarboxylase (EC 4.1.1.98). Genes: ubiD (DQ400_03990, A0A365TT67)
  a 4-hydroxy-3-(all-trans-polyprenyl)benzoate + H(+) = a 2-(all-trans-polyprenyl)phenol + CO2 [RHEA:41680]
Member: 3-demethylubiquinol 3-O-methyltransferase (EC 2.1.1.64); 2-polyprenyl-6-hydroxyphenol methylase (EC 2.1.1.222). Genes: ubiG (DQ400_00510, A0A365TTW4)
  a 3-demethylubiquinol + S-adenosyl-L-methionine = a ubiquinol + S-adenosyl-L-homocysteine + H(+) [RHEA:44380]
  a 3-(all-trans-polyprenyl)benzene-1,2-diol + S-adenosyl-L-methionine = a 2-methoxy-6-(all-trans-polyprenyl)phenol + S-adenosyl-L-homocysteine + H(+) [RHEA:31411]
Other members. Genes: ubiK (DQ400_14555, A0A365TKF9), DQ400_13425 (A0A365TLT5), DQ400_13430 (A0A365TLY7), ubiB (DQ400_06510, A0A365TQ69), ubiJ (DQ400_06515, A0A365TQL8), DQ400_04740 (A0A365TRS3)
